Benzoate degradation in Adlercreutzia hattorii
Subsystem of 2707299.3 (emmamglass/ProbioticsAndWomensHealth), a genome-scale metabolic model of Adlercreutzia hattorii. It holds 4 reactions and 5 genes.
The model file names no subsystems; reactions are grouped by the subsystem or pathway that their identifiers have in BiGG, VMH, KEGG or MetaCyc, so a group may be only a fragment of its pathway.
Gene identifiers with a prefix, such as cps:CPS_3156, appear to be sequence matches in KEGG and can belong to other species.

1. 3-hydroxypimeloyl-CoA:NAD+ oxidoreductase (rxn03617_c), EC 1.1.1.259
   3-Hydroxypimelyl-CoA + NAD ⇌ 3-Ketopimelyl-CoA + NADH + H+  (cytosol)
   Genes: cps:CPS_3156

2. rxn03896 (rxn03896_c), EC 6.2.1.-
   Hexahydrobenzoic acid + ATP + CoA → Cyclohexane-1-carboxyl-CoA + PPi + AMP + H+  (cytosol)
   Genes: brk:CWS35_25010 or brk:CWS35_24870

3. 4-Carboxymuconolactone carboxy-lyase (rxn02483_c), EC 4.1.1.44
   4-Carboxymuconolactone + H+ → 3-oxoadipate-enol-lactone + CO2  (cytosol)
   Genes: aeq:AEQU_1708

4. 4-Carboxymethylbut-3-en-4-olide enol-lactonohydrolase (rxn02144_c), EC 3.1.1.24
   3-oxoadipate-enol-lactone + H2O ⇌ 3-Oxoadipate + H+  (cytosol)
   Genes: bcl:ABC1120

Genes: cps:CPS_3156, brk:CWS35_25010, brk:CWS35_24870, aeq:AEQU_1708, bcl:ABC1120